Cellular respiration > tricarboxylic acid cycle > 2-oxoglutarate dehydrogenase complex
Spirodela polyrhiza, MapMan bin assignment (MapMan store resource 545)

Identifier: 2.3.4
Parent bin: Cellular respiration > tricarboxylic acid cycle
Child terms with annotated genes: Cellular respiration > tricarboxylic acid cycle > 2-oxoglutarate dehydrogenase complex > component E1 (2); Cellular respiration > tricarboxylic acid cycle > 2-oxoglutarate dehydrogenase complex > component E2 (2); Cellular respiration > tricarboxylic acid cycle > 2-oxoglutarate dehydrogenase complex > dihydrolipoamide dehydrogenase component E3 (1)

Cellular respiration > tricarboxylic acid cycle > 2-oxoglutarate dehydrogenase complex > component E1 (2):
spipo23g0024100, spipo29g0021700

Cellular respiration > tricarboxylic acid cycle > 2-oxoglutarate dehydrogenase complex > component E2 (2):
- spipo27g0004800
- spipo27g0004900

Cellular respiration > tricarboxylic acid cycle > 2-oxoglutarate dehydrogenase complex > dihydrolipoamide dehydrogenase component E3 (1):
- spipo6g0029900
